Sulfur metabolism in Amphiprion percula

Class: Energy metabolism. Proteins placed by automatic annotation (unreviewed entries).

Member: sulfite oxidase (EC 1.8.3.1). Genes: ENSAPEG00000009625.1 (A0A3P8SMW6)
  sulfite + O2 + H2O = sulfate + H2O2 [RHEA:24600]
